One subsystem of AGORA2 Lactobacillus fermentum F 6, a genome-scale metabolic model of Lactobacillus fermentum F 6, version 2.01: 4 reactions and 9 genes.
Reactions are grouped by the subsystem they have in other AGORA2 strains.

- Adenine + 5-Phospho-alpha-D-ribose 1-diphosphate => AMP + Diphosphate in the cytoplasm. Adenine Phosphoribosyltransferase (EC 2.4.2.7, 2.4.2.8), encoded by LBFF_RS05075 or FA028_RS07905 [WP_024500798.1] or WP_003684874.1 or LBFF_RS03445. Rhea 16612; KEGG R00190; MetaNetX MNXR95482.
- Guanine + 5-Phospho-alpha-D-ribose 1-diphosphate => GMP + Diphosphate in the cytoplasm. Guanine Phosphoribosyltransferase (EC 2.4.2.22, 2.4.2.7, 2.4.2.8), encoded by LBFF_RS01220. Rhea 25427; KEGG R01229; MetaNetX MNXR100409.
- Hypoxanthine + 5-Phospho-alpha-D-ribose 1-diphosphate => IMP + Diphosphate in the cytoplasm. Hypoxanthine Phosphoribosyltransferase (Hypoxanthine) (EC 2.4.2.8), encoded by LBFF_RS01220. Rhea 17976; KEGG R01132; MetaNetX MNXR100752.
- 5-Phospho-alpha-D-ribose 1-diphosphate + uracil => Diphosphate + UMP in the cytoplasm. uracil phosphoribosyltransferase (EC 2.4.2.9), encoded by (LBFF_RS02435 or LBFF_RS00240 or FA028_RS05875 [WP_012391310.1] or upp [WP_003682736.1]) and LBFF_RS00240. KEGG R00966; MetaNetX MNXR105142.

Genes: LBFF_RS05075, FA028_RS07905, WP_003684874.1, LBFF_RS03445, LBFF_RS01220, LBFF_RS02435, LBFF_RS00240, FA028_RS05875, upp

Subsystem: Nucleotide salvage pathway